EMBL GEMs Clostridium gasigenes DSM 12272: Valine, leucine, and isoleucine metabolism
Organism: Clostridium gasigenes DSM 12272
15 reactions and 13 genes.
The model file names no subsystems; reactions are grouped by the subsystem or pathway that their identifiers have in BiGG, VMH, KEGG or MetaCyc, so a group may be only a fragment of its pathway.

1. Acetolactate synthase, EC 2.2.1.6
   H+ + 2 Pyruvate -> (S)-2-Acetolactate + CO2  (cytosol)
   Genes: WP_089964668.1 or WP_089969244.1 or (WP_089969228.1 and WP_089969244.1)

2. Ketol-acid reductoisomerase (2,3-dihydroxy-3-methylbutanoate), EC 1.1.1.86
   (R)-2,3-Dihydroxy-3-methylbutanoate + NADP+ <-> (S)-2-Acetolactate + H+ + NADPH  (cytosol)
   Genes: WP_089969247.1

3. Dihydroxy-acid dehydratase (2,3-dihydroxy-3-methylbutanoate), EC 4.2.1.9
   (R)-2,3-Dihydroxy-3-methylbutanoate -> 3-Methyl-2-oxobutanoate + H2O  (cytosol)
   Genes: WP_089969242.1

4. 2-isopropylmalate synthase, EC 2.3.3.13
   3-Methyl-2-oxobutanoate + Acetyl-CoA + H2O -> 3-Carboxy-3-hydroxy-4-methylpentanoate + CoA + H+  (cytosol)
   Genes: WP_089969231.1 or WP_089970778.1

5. 2-isopropylmalate hydratase, EC 4.2.1.33
   2-Isopropylmaleate + H2O <-> 3-Carboxy-3-hydroxy-4-methylpentanoate  (cytosol)
   Genes: WP_089969234.1 and WP_089969237.1

6. Valine transaminase, EC 2.6.1.6
   2-Oxoglutarate + L-Valine <-> 3-Methyl-2-oxobutanoate + L-Glutamate  (cytosol)
   Genes: WP_089971803.1 or WP_089972391.1

7. Isoleucine transaminase, EC 2.6.1.42
   2-Oxoglutarate + L-Isoleucine <-> (S)-3-Methyl-2-oxopentanoate + L-Glutamate  (cytosol)
   Genes: WP_089971803.1 or WP_089972391.1

8. Leucine transaminase, EC 2.6.1.67
   2-Oxoglutarate + L-Leucine <-> 4-Methyl-2-oxopentanoate + L-Glutamate  (cytosol)
   Genes: WP_089971803.1 or WP_089972391.1

9. 3-isopropylmalate dehydrogenase, EC 1.1.1.85
   3-Carboxy-2-hydroxy-4-methylpentanoate + NAD+ -> 3-Carboxy-4-methyl-2-oxopentanoate + H+ + NADH  (cytosol)
   Genes: WP_089969239.1

10. 2-Oxo-4-methyl-3-carboxypentanoate decarboxylation, EC 1.1.1.85
   3-Carboxy-4-methyl-2-oxopentanoate + H+ -> 4-Methyl-2-oxopentanoate + CO2  (cytosol)
   Genes: none (spontaneous)

11. 3-isopropylmalate dehydratase, EC 4.2.1.33
   3-Carboxy-2-hydroxy-4-methylpentanoate <-> 2-Isopropylmaleate + H2O  (cytosol)
   Genes: WP_089969234.1 and WP_089969237.1

12. L-threonine deaminase, EC 4.3.1.19
   L-Threonine -> 2-Oxobutanoate + Ammonium  (cytosol)
   Genes: WP_089965994.1

13. 2-aceto-2-hydroxybutanoate synthase, EC 2.2.1.6
   2-Oxobutanoate + H+ + Pyruvate -> (S)-2-Aceto-2-hydroxybutanoate + CO2  (cytosol)
   Genes: (WP_089964668.1 and WP_089969228.1) or (WP_089969228.1 and WP_089969244.1)

14. Ketol-acid reductoisomerase (2-Acetolactate), EC 1.1.1.86
   (S)-2-Aceto-2-hydroxybutanoate + H+ + NADPH <-> (R)-2,3-Dihydroxy-3-methylpentanoate + NADP+  (cytosol)
   Genes: WP_089969247.1

15. Dihydroxy-acid dehydratase (2,3-dihydroxy-3-methylpentanoate), EC 4.2.1.9
   (R)-2,3-Dihydroxy-3-methylpentanoate -> (S)-3-Methyl-2-oxopentanoate + H2O  (cytosol)
   Genes: WP_089969242.1